A KEGG organism pathway
Organism: Mycobacterium basiliense (Prokaryotes > Bacteria > Actinomycetota > Mycobacterium)
The steps and any description are KEGG's general ones. This genome's genes are matched to them by orthology.

[Reactions]
  cis-4-Hydroxy-D-proline => 1-Pyrroline-4-hydroxy-2-carboxylate. cis-4-Hydroxy-D-proline + Oxygen <=> 1-Pyrroline-4-hydroxy-2-carboxylate + Hydrogen peroxide (R04221, EC 1.4.3.3). Catalysed by D-amino-acid oxidase: MB901379_02306, MB901379_02594.
  D-Ornithine => 5-Amino-2-oxopentanoic acid. D-Ornithine + H2O + Oxygen <=> 5-Amino-2-oxopentanoic acid + Ammonia + Hydrogen peroxide (R02457, EC 1.4.3.3). Catalysed by D-amino-acid oxidase: MB901379_02306, MB901379_02594.
  D-Arginine => 5-Guanidino-2-oxopentanoate. D-Arginine + H2O + Oxygen <=> 5-Guanidino-2-oxopentanoate + Ammonia + Hydrogen peroxide (R02923, EC 1.4.3.3). Catalysed by D-amino-acid oxidase: MB901379_02306, MB901379_02594.
  L-Alanine <=> D-Alanine (R00401, EC 5.1.1.1). Catalysed by alanine racemase: alr (MB901379_00984).
  D-Alanine => D-Alanyl-D-alanine. ATP + 2 D-Alanine <=> ADP + Orthophosphate + D-Alanyl-D-alanine (R01150, EC 6.3.2.4). Catalysed by D-alanine-D-alanine ligase: ddl (MB901379_01546).
  D-Glutamine => D-Glutamate. D-Glutamine + H2O <=> D-Glutamate + Ammonia (R01579, EC 3.5.1.2). Catalysed by phosphoribosylformylglycinamidine synthase subunit PurQ / glutaminase: purQ (MB901379_04290).
  D-Glutamate => UDP-N-acetylmuramoyl-L-alanyl-D-glutamate. ATP + UDP-N-acetylmuramoyl-L-alanine + D-Glutamate <=> ADP + Orthophosphate + UDP-N-acetylmuramoyl-L-alanyl-D-glutamate (R02783, EC 6.3.2.9). Catalysed by UDP-N-acetylmuramoylalanine--D-glutamate ligase: murD (MB901379_02909).
  L-Glutamate <=> D-Glutamate (R00260, EC 5.1.1.3). Catalysed by glutamate racemase: murI (MB901379_03524).
  D-Cysteine => Pyruvate. D-Cysteine + H2O <=> Hydrogen sulfide + Ammonia + Pyruvate (R01874, EC 4.4.1.15). Catalysed by D-cysteine desulfhydrase: dcyD (MB901379_02721).
  D-Proline => 1-Pyrroline-2-carboxylate. D-Proline + Oxygen <=> 1-Pyrroline-2-carboxylate + Hydrogen peroxide (R02894, EC 1.4.3.3). Catalysed by D-amino-acid oxidase: MB901379_02306, MB901379_02594.
  LL-2,6-Diaminoheptanedioate <=> meso-2,6-Diaminoheptanedioate (R02735, EC 5.1.1.7). Catalysed by diaminopimelate epimerase: dapF (MB901379_01807).
  meso-2,6-Diaminoheptanedioate => L-Lysine. meso-2,6-Diaminoheptanedioate <=> L-Lysine + CO2 (R00451, EC 4.1.1.20). Catalysed by diaminopimelate decarboxylase: lysA (MB901379_03571).

This pathway is D-Amino acid metabolism - Mycobacterium basiliense.
KEGG pathway mbai00470
Class: Metabolism > Metabolism of other amino acids
